D-alanine biosynthesis in Nonlabens marinus S1-08

Class: Amino-acid biosynthesis. Proteins placed by automatic annotation (unreviewed entries).

Sub-pathway: D-alanine from L-alanine
Step 1 of 1: alanine racemase (EC 5.1.1.1). Genes: NMS_0781 (W8VQ17)
  L-alanine = D-alanine [RHEA:20249]
